Organism: Sphaerulina musiva SO2202. Proteins placed by automatic annotation (unreviewed entries).

Member: enoyl-CoA hydratase 2 (EC 4.2.1.119); (3R)-hydroxyacyl-CoA dehydrogenase (EC 1.1.1.n12). Genes: SEPMUDRAFT_150759 (N1QG45)
  a (3R)-3-hydroxyacyl-CoA = a (2E)-enoyl-CoA + H2O [RHEA:26526]
  a (3R)-3-hydroxyacyl-CoA + NAD(+) = a 3-oxoacyl-CoA + NADH + H(+) [RHEA:32711]
Other members. Genes: SEPMUDRAFT_62174 (M3C1D1)

Pathway: fatty acid beta-oxidation (lipid metabolism) in Sphaerulina musiva SO2202.
